N(7)-methylguanine-tRNA biosynthesis in Devosia insulae DS-56

Class: tRNA modification. Proteins placed by automatic annotation (unreviewed entries).

Member: tRNA (guanine(46)-N(7))-methyltransferase (EC 2.1.1.33). Genes: trmB (VW23_020180, A0A1E5XQ59)
  guanosine(46) in tRNA + S-adenosyl-L-methionine = N(7)-methylguanosine(46) in tRNA + S-adenosyl-L-homocysteine [RHEA:42708]
